TCA cycle in Parazoarcus communis TSPY31

Genome GCF_003111645.1 (Betaproteobacteria); 16 of 16 orthologous groups present.

- GltA, Citrate synthase (COG0372; EC 2.3.3.16): CEW83_RS01390 (WP_108947746.1, 431 aa)
- AcnA, Aconitase A (COG1048; EC 4.2.1.3): CEW83_RS07900 (WP_108948850.1, 905 aa)
- AcnB, Aconitase B (COG1049; EC 4.2.1.3): CEW83_RS07895 (WP_108951270.1, 865 aa)
- Icd, Isocitrate dehydrogenase (COG0538; EC 1.1.1.42): CEW83_RS09800 (WP_108949172.1, 414 aa)
- IcdM, Isocitrate dehydrogenase (COG2838; EC 1.1.1.42): CEW83_RS09625 (WP_108949144.1, 745 aa)
- LeuB, Isocitrate dehydrogenase (COG0473; EC 1.1.1.42): CEW83_RS00410 (WP_108947578.1, 354 aa)
- SucA, 2-oxoglutarate dehydrogenase complex, dehydrogenase (E1) component (COG0567; EC 1.2.4.2): CEW83_RS01395 (WP_199915264.1, 951 aa)
- SucD, Succinyl-CoA synthetase, alpha subunit (COG0074; EC 6.2.1.5): CEW83_RS10750 (WP_108949338.1, 297 aa)
- SucC, Succinyl-CoA synthetase, beta subunit (COG0045; EC 6.2.1.5): CEW83_RS10755 (WP_108949339.1, 386 aa)
- SdhA, Succinate dehydrogenase, flavoprotein subunit (COG1053; EC 1.3.5.1): CEW83_RS01375 (WP_108947744.1, 597 aa), CEW83_RS02985 (WP_269807849.1, 475 aa), CEW83_RS11245 (WP_108949420.1, 593 aa), CEW83_RS15595 (WP_108950156.1, 572 aa)
- SdhB/FrdB, Succinate dehydrogenase, Fe-S protein subunit (COG0479; EC 1.3.5.1): CEW83_RS01380 (WP_108947745.1, 236 aa), CEW83_RS11240 (WP_108949419.1, 248 aa), CEW83_RS15570 (WP_108950151.1, 237 aa)
- TtdA, Fumarate hydratase class I, N-terminal domain (COG1951; EC 4.2.1.2): CEW83_RS06575 (WP_108948634.1, 510 aa), CEW83_RS15585 (WP_108950154.1, 291 aa)
- FumA, Fumarate hydratase class I, C-terminal domain (COG1838; EC 4.2.1.2): CEW83_RS06575 (WP_108948634.1, 510 aa), CEW83_RS15590 (WP_108950155.1, 204 aa)
- FumC, Fumarase hydratase, class II (COG0114; EC 4.2.1.2): CEW83_RS12845 (WP_108949698.1, 473 aa)
- Mdh, Malate dehydrogenase (COG0039; EC 1.1.1.37): CEW83_RS01355 (WP_108947740.1, 330 aa)
- AllD, Malate dehydrogenase (COG2055; EC 1.1.1.37): CEW83_RS08355 (WP_108948932.1, 329 aa), CEW83_RS14290 (WP_108949939.1, 341 aa)
